MapMan bin: Protein homeostasis > autophagy
Species: Triticum turgidum
Database: MapMan bin assignment (PLAZA 5.0)
Identifier: 19.3
Parent bin: Protein homeostasis
Child terms with annotated genes: Protein homeostasis > autophagy > initiation complex (15); Protein homeostasis > autophagy > nucleation complexes (16); Protein homeostasis > autophagy > phagophore expansion (52)

Protein homeostasis > autophagy > initiation complex (15):
TRITD2Av1G228460 TRITD2Av1G277350 TRITD2Bv1G190030 TRITD2Bv1G241330 TRITD2Bv1G261360 TRITD4Av1G042360 TRITD4Av1G161190 TRITD4Bv1G044520 TRITD4Bv1G128900 TRITD4Bv1G194640 TRITD5Av1G245780 TRITD6Av1G053830 TRITD6Av1G153290 TRITD6Bv1G065510 TRITD6Bv1G139520

Protein homeostasis > autophagy > nucleation complexes (16):
TRITD1Av1G191930, TRITD1Bv1G181800, TRITD2Av1G049800, TRITD2Bv1G061820, TRITD3Av1G177260, TRITD3Av1G198170, TRITD3Bv1G157620, TRITD3Bv1G181650, TRITD5Av1G024690, TRITD5Av1G029150, TRITD5Av1G107080, TRITD5Bv1G025700, TRITD5Bv1G029120, TRITD5Bv1G089190, TRITD6Av1G211990, TRITD6Bv1G207930

Protein homeostasis > autophagy > phagophore expansion (52):
TRITD2Bv1G000700, TRITD1Bv1G057920, TRITD1Av1G048860, TRITD6Av1G010010, TRITD5Bv1G095550, TRITD1Av1G161780, TRITD2Av1G289040, TRITD4Bv1G118610, TRITD4Av1G063490, TRITD2Av1G204800, TRITD3Bv1G032200, TRITD6Bv1G222640, TRITD1Bv1G147710, TRITD3Av1G028000, TRITD3Bv1G129870, TRITD6Av1G221890, TRITD6Bv1G120400, TRITD6Bv1G205280, TRITD6Av1G201020, TRITD3Bv1G229680, TRITD2Bv1G094560, TRITD4Av1G055010, TRITD7Av1G111680, TRITD4Av1G034010, TRITD1Bv1G134630,
TRITD6Bv1G076140, TRITD6Bv1G014800, TRITD1Av1G141380, TRITD7Bv1G081830, TRITD2Av1G031540, TRITD5Av1G179280, TRITD2Bv1G252420, TRITD3Av1G253620, TRITD2Av1G284510, TRITD2Bv1G167930, TRITD6Av1G071650, TRITD4Bv1G135880, TRITD4Bv1G112360, TRITD3Av1G202540, TRITD5Bv1G168290, TRITD6Av1G209040, TRITD3Av1G145260, TRITD2Av1G000050, TRITD6Av1G128310, TRITD2Bv1G258030, TRITD5Bv1G198120, TRITD7Bv1G048230, TRITD2Bv1G176550, TRITD2Av1G212440, TRITD7Av1G071950,
TRITD6Bv1G076150, TRITD3Bv1G247100
